Polypeptide chain elongation in Aquariibacter albus

Class: Protein biosynthesis. Proteins placed by automatic annotation (unreviewed entries).

Other members. Genes: efp (H4F90_05215, A0A839HQ00)
